A KEGG organism pathway
Organism: Fructilactobacillus ixorae (Prokaryotes > Bacteria > Bacilli > Fructilactobacillus)
Projected from a reference pathway through KEGG orthologs, so not all of it need apply to this organism.

[Reactions]
* L-Tyrosine => L-Tyrosyl-tRNA(Tyr). ATP + L-Tyrosine + tRNA(Tyr) <=> AMP + Diphosphate + L-Tyrosyl-tRNA(Tyr) (R02918, EC 6.1.1.1). Catalysed by tyrosyl-tRNA synthetase: tyrS (M8332_05930).
* L-Alanine => L-Alanyl-tRNA. ATP + L-Alanine + tRNA(Ala) <=> AMP + Diphosphate + L-Alanyl-tRNA (R03038, EC 6.1.1.7). Catalysed by alanyl-tRNA synthetase: alaS (M8332_02640).
* L-Arginine => L-Arginyl-tRNA(Arg). ATP + L-Arginine + tRNA(Arg) <=> AMP + Diphosphate + L-Arginyl-tRNA(Arg) (R03646, EC 6.1.1.19). Catalysed by arginyl-tRNA synthetase: argS (M8332_02945).
* L-Asparagine => L-Asparaginyl-tRNA(Asn). ATP + L-Asparagine + tRNA(Asn) <=> AMP + Diphosphate + L-Asparaginyl-tRNA(Asn) (R03648, EC 6.1.1.22). Catalysed by asparaginyl-tRNA synthetase: asnS (M8332_02050).
* L-Asparaginyl-tRNA(Asn) => L-Aspartyl-tRNA(Asn). L-Asparaginyl-tRNA(Asn) + L-Glutamate + Orthophosphate + ADP <=> L-Aspartyl-tRNA(Asn) + L-Glutamine + ATP + H2O (R04212, EC 6.3.5.6). Catalysed by aspartyl-tRNA(Asn)/glutamyl-tRNA(Gln) amidotransferase subunit A: gatA (M8332_05010); aspartyl-tRNA(Asn)/glutamyl-tRNA(Gln) amidotransferase subunit B: gatB (M8332_05005); aspartyl-tRNA(Asn)/glutamyl-tRNA(Gln) amidotransferase subunit C: gatC (M8332_05015).
* L-Cysteine => L-Cysteinyl-tRNA(Cys). ATP + L-Cysteine + tRNA(Cys) <=> AMP + Diphosphate + L-Cysteinyl-tRNA(Cys) (R03650, EC 6.1.1.16). Catalysed by cysteinyl-tRNA synthetase: cysS (M8332_01600).
* L-Glutamate => L-Glutamyl-tRNA(Gln). ATP + L-Glutamate + tRNA(Gln) <=> AMP + Diphosphate + L-Glutamyl-tRNA(Gln) (R03651, EC 6.1.1.24). Catalysed by nondiscriminating glutamyl-tRNA synthetase: gltX (M8332_01595).
* Glutaminyl-tRNA => L-Glutamyl-tRNA(Gln). Glutaminyl-tRNA + L-Glutamate + Orthophosphate + ADP <=> L-Glutamyl-tRNA(Gln) + L-Glutamine + ATP + H2O (R03905, EC 6.3.5.7). Catalysed by aspartyl-tRNA(Asn)/glutamyl-tRNA(Gln) amidotransferase subunit A: gatA; aspartyl-tRNA(Asn)/glutamyl-tRNA(Gln) amidotransferase subunit B: gatB; aspartyl-tRNA(Asn)/glutamyl-tRNA(Gln) amidotransferase subunit C: gatC.
* Glycine => Glycyl-tRNA(Gly). ATP + Glycine + tRNA(Gly) <=> AMP + Diphosphate + Glycyl-tRNA(Gly) (R03654, EC 6.1.1.14). Catalysed by glycyl-tRNA synthetase alpha chain: glyQ (M8332_03800); glycyl-tRNA synthetase beta chain: glyS (M8332_03795).
* L-Histidine => L-Histidyl-tRNA(His). ATP + L-Histidine + tRNA(His) <=> AMP + Diphosphate + L-Histidyl-tRNA(His) (R03655, EC 6.1.1.21). Catalysed by histidyl-tRNA synthetase: hisS (M8332_00445).
* L-Isoleucine => L-Isoleucyl-tRNA(Ile). ATP + L-Isoleucine + tRNA(Ile) <=> AMP + Diphosphate + L-Isoleucyl-tRNA(Ile) (R03656, EC 6.1.1.5). Catalysed by isoleucyl-tRNA synthetase: ileS (M8332_04480).
* L-Leucine => L-Leucyl-tRNA. ATP + L-Leucine + tRNA(Leu) <=> AMP + Diphosphate + L-Leucyl-tRNA (R03657, EC 6.1.1.4). Catalysed by leucyl-tRNA synthetase: leuS (M8332_04150).
* L-Lysine => L-Lysyl-tRNA. ATP + L-Lysine + tRNA(Lys) <=> AMP + Diphosphate + L-Lysyl-tRNA (R03658, EC 6.1.1.6). Catalysed by lysyl-tRNA synthetase, class II: lysS (M8332_01475).
* L-Methionine => L-Methionyl-tRNA. ATP + L-Methionine + tRNA(Met) <=> AMP + Diphosphate + L-Methionyl-tRNA (R03659, EC 6.1.1.10). Catalysed by methionyl-tRNA synthetase: metG (M8332_01295).
* L-Methionyl-tRNA + 10-Formyltetrahydrofolate <=> Tetrahydrofolate + N-Formylmethionyl-tRNA (R03940, EC 2.1.2.9). Catalysed by methionyl-tRNA formyltransferase: fmt (M8332_03310).
* L-Phenylalanine => L-Phenylalanyl-tRNA(Phe). ATP + L-Phenylalanine + tRNA(Phe) <=> AMP + Diphosphate + L-Phenylalanyl-tRNA(Phe) (R03660, EC 6.1.1.20). Catalysed by phenylalanyl-tRNA synthetase alpha chain: pheS (M8332_03155); phenylalanyl-tRNA synthetase beta chain: pheT (M8332_03160).
* L-Proline => L-Prolyl-tRNA(Pro). ATP + L-Proline + tRNA(Pro) <=> AMP + Diphosphate + L-Prolyl-tRNA(Pro) (R03661, EC 6.1.1.15). Catalysed by prolyl-tRNA synthetase: M8332_04000.
* L-Serine => L-Seryl-tRNA(Ser). ATP + L-Serine + tRNA(Ser) <=> AMP + Diphosphate + L-Seryl-tRNA(Ser) (R03662, EC 6.1.1.11). Catalysed by seryl-tRNA synthetase: serS (M8332_05370).
* L-Threonine => L-Threonyl-tRNA(Thr). ATP + L-Threonine + tRNA(Thr) <=> AMP + Diphosphate + L-Threonyl-tRNA(Thr) (R03663, EC 6.1.1.3). Catalysed by threonyl-tRNA synthetase: thrS (M8332_03055).
* L-Tryptophan => L-Tryptophanyl-tRNA(Trp). ATP + L-Tryptophan + tRNA(Trp) <=> AMP + Diphosphate + L-Tryptophanyl-tRNA(Trp) (R03664, EC 6.1.1.2). Catalysed by tryptophanyl-tRNA synthetase: trpS (M8332_01265).
* L-Valine => L-Valyl-tRNA(Val). ATP + L-Valine + tRNA(Val) <=> AMP + Diphosphate + L-Valyl-tRNA(Val) (R03665, EC 6.1.1.9). Catalysed by valyl-tRNA synthetase: M8332_02530.
* L-Aspartate => L-Aspartyl-tRNA(Asp). tRNA(Asp) + L-Aspartate + ATP <=> L-Aspartyl-tRNA(Asp) + Diphosphate + AMP (R05577, EC 6.1.1.12). Catalysed by aspartyl-tRNA synthetase: aspS (M8332_03855).
* L-Glutamate => L-Glutamyl-tRNA(Glu). tRNA(Glu) + L-Glutamate + ATP <=> L-Glutamyl-tRNA(Glu) + Diphosphate + AMP (R05578, EC 6.1.1.24). Catalysed by nondiscriminating glutamyl-tRNA synthetase: gltX.
* L-Serine => L-Seryl-tRNA(Sec). ATP + L-Serine + tRNA(Sec) <=> AMP + Diphosphate + L-Seryl-tRNA(Sec) (R08218, EC 6.1.1.11). Catalysed by seryl-tRNA synthetase: serS.

[Other genes on the map]
* M8332_00160: tRNA-Ala [K14218]
* M8332_04730: tRNA-Ala [K14218]
* M8332_01945: tRNA-Arg [K14219]
* M8332_04690: tRNA-Arg [K14219]
* M8332_05295: tRNA-Arg [K14219]
* M8332_04895: tRNA-Arg [K14219]
* M8332_03225: tRNA-Arg [K14219]
* M8332_01020: tRNA-Asn [K14220]
* M8332_01500: tRNA-Asn [K14220]
* M8332_02810: tRNA-Asn [K14220]
* M8332_02830: tRNA-Asp [K14221]
* M8332_04625: tRNA-Asp [K14221]
* M8332_04660: tRNA-Asp [K14221]
* M8332_02855: tRNA-Cys [K14222]
* M8332_01530: tRNA-Gln [K14223]
* M8332_02345: tRNA-Gln [K14223]
* M8332_04635: tRNA-Glu [K14224]
* M8332_02820: tRNA-Glu [K14224]
* M8332_02340: tRNA-Glu [K14224]
* M8332_04700: tRNA-Gly [K14225]
* M8332_02940: tRNA-Gly [K14225]
* M8332_05305: tRNA-Gly [K14225]
* M8332_04650: tRNA-Gly [K14225]
* M8332_02850: tRNA-His [K14226]
* M8332_00155: tRNA-Ile [K14227]
* M8332_04645: tRNA-Ile [K14227]
* M8332_04735: tRNA-Ile [K14227]
* M8332_04695: tRNA-Leu [K14228]
* M8332_05300: tRNA-Leu [K14228]
* M8332_05315: tRNA-Leu [K14228]
* M8332_02860: tRNA-Leu [K14228]
* M8332_01560: tRNA-Leu [K14228]
* M8332_02910: tRNA-Leu [K14228]
* M8332_05970: tRNA-Lys [K14229]
* M8332_00080: tRNA-Lys [K14229]
* M8332_04710: tRNA-Lys [K14229]
* M8332_05320: tRNA-Lys [K14229]
* M8332_04630: tRNA-Met [K14230]
* M8332_04665: tRNA-Met [K14230]
* M8332_04675: tRNA-Ile [K14230]
* M8332_04680: tRNA-Met [K14230]
* M8332_02835: tRNA-Phe [K14231]
* M8332_04655: tRNA-Phe [K14231]
* M8332_05290: tRNA-Pro [K14232]
* M8332_04685: tRNA-Pro [K14232]
* M8332_00900: tRNA-Pro [K14232]
* M8332_04670: tRNA-Ser [K14233]
* M8332_04640: tRNA-Ser [K14233]
* M8332_02815: tRNA-Ser [K14233]
* M8332_04255: tRNA-Ser [K14233]
* M8332_04705: tRNA-Thr [K14234]
* M8332_05310: tRNA-Thr [K14234]
* M8332_01505: tRNA-Thr [K14234]
* M8332_01235: tRNA-Thr [K14234]
* M8332_02845: tRNA-Trp [K14235]
* M8332_01525: tRNA-Tyr [K14236]
* M8332_02840: tRNA-Tyr [K14236]
* M8332_02825: tRNA-Val [K14237]
* M8332_04715: tRNA-Val [K14237]
* M8332_05325: tRNA-Val [K14237]

The pathway described above: Aminoacyl-tRNA biosynthesis - Fructilactobacillus ixorae
KEGG pathway fix00970
Class: Genetic Information Processing > Translation
